Cholesterol metabolism in Leptonychotes weddellii

Class: Steroid metabolism. Proteins placed by automatic annotation (unreviewed entries).

Member: cholesterol monooxygenase (side-chain-cleaving) (EC 1.14.15.6). Genes: LOC102743616 (A0A7F8RDS6)
  (20R,22R)-20,22-dihydroxycholesterol + 2 reduced [adrenodoxin] + O2 + 2 H(+) = 4-methylpentanal + pregnenolone + 2 oxidized [adrenodoxin] + 2 H2O [RHEA:34343]
  2 reduced [adrenodoxin] + cholesterol + O2 + 2 H(+) = (22R)-hydroxycholesterol + 2 oxidized [adrenodoxin] + H2O [RHEA:34335]
  6 reduced [adrenodoxin] + cholesterol + 3 O2 + 6 H(+) = 4-methylpentanal + pregnenolone + 6 oxidized [adrenodoxin] + 4 H2O [RHEA:35739]
Member: cholesterol monooxygenase (side-chain-cleaving) (EC 1.14.15.6). Genes: LOC102743616 (A0A2U3Y9V0)
  6 reduced [adrenodoxin] + cholesterol + 3 O2 + 6 H(+) = 4-methylpentanal + pregnenolone + 6 oxidized [adrenodoxin] + 4 H2O [RHEA:35739]
  2 reduced [adrenodoxin] + cholesterol + O2 + 2 H(+) = (22R)-hydroxycholesterol + 2 oxidized [adrenodoxin] + H2O [RHEA:34335]
  (20R,22R)-20,22-dihydroxycholesterol + 2 reduced [adrenodoxin] + O2 + 2 H(+) = 4-methylpentanal + pregnenolone + 2 oxidized [adrenodoxin] + 2 H2O [RHEA:34343]
Member. Genes: STAR (A0A2U3Z5M3)
  cholesterol(in) = cholesterol(out) [RHEA:39747]
Member: adrenodoxin-NADP(+) reductase (EC 1.18.1.6); ferredoxin--NAD(P)(+) reductase (naphthalene dioxygenase ferredoxin-specific) (EC 1.18.1.7); ferredoxin--NADP(+) reductase (EC 1.18.1.2). Genes: FDXR (A0A2U3X9I1)
  2 reduced [adrenodoxin] + NADP(+) + H(+) = 2 oxidized [adrenodoxin] + NADPH [RHEA:42312]
  2 reduced [2Fe-2S]-[ferredoxin] + NADP(+) + H(+) = 2 oxidized [2Fe-2S]-[ferredoxin] + NADPH [RHEA:20125]
Member: galactosylceramidase (EC 3.2.1.46); glucosylceramidase (EC 3.2.1.45). Genes: GBA (A0A2U3XTW1)
  a beta-D-galactosyl-(1<->1')-N-acylsphing-4-enine + cholesterol = cholesteryl 3-beta-D-galactoside + an N-acylsphing-4-enine [RHEA:70235]
  1-(beta-D-galactosyl)-N-dodecanoylsphing-4-enine + cholesterol = cholesteryl 3-beta-D-galactoside + N-dodecanoylsphing-4-enine [RHEA:70255]
  beta-D-glucosyl-N-(9Z-octadecenoyl)-sphing-4E-enine + cholesterol = N-(9Z-octadecenoyl)-sphing-4-enine + cholesteryl 3-beta-D-glucoside [RHEA:58324]
  a beta-D-galactosyl-(1<->1')-N-acylsphing-4-enine + H2O = D-galactose + an N-acylsphing-4-enine [RHEA:14297]
  a beta-D-glucosyl-(1<->1')-N-acylsphing-4-enine + cholesterol = cholesteryl 3-beta-D-glucoside + an N-acylsphing-4-enine [RHEA:58264]
  a beta-D-glucosyl-(1<->1')-N-acylsphing-4-enine + H2O = an N-acylsphing-4-enine + D-glucose [RHEA:13269]
  cholesteryl 3-beta-D-glucoside + H2O = cholesterol + D-glucose [RHEA:11956]
  a beta-D-xylosyl-(1<->1')-N-acylsphing-4-enine + cholesterol = cholesteryl 3-beta-D-xyloside + an N-acylsphing-4-enine [RHEA:70239]
  beta-D-xylosyl-(1<->1')-N-(9Z-octadecenoyl)-sphing-4-enine + cholesterol = cholesteryl 3-beta-D-xyloside + N-(9Z-octadecenoyl)-sphing-4-enine [RHEA:70251]
  beta-D-glucosyl-(1<->1)-N-octadecanoylsphing-4-enine + cholesterol = cholesteryl 3-beta-D-glucoside + N-octadecanoylsphing-4-enine [RHEA:70311]
  beta-D-glucosyl-N-dodecanoylsphing-4-enine + cholesterol = N-dodecanoylsphing-4-enine + cholesteryl 3-beta-D-glucoside [RHEA:70307]
  beta-D-glucosyl-N-octanoylsphing-4E-enine + cholesterol = N-octanoylsphing-4-enine + cholesteryl 3-beta-D-glucoside [RHEA:70303]
  beta-D-glucosyl-(1<->1')-N-(15Z-tetracosenoyl)-sphing-4-enine + cholesterol = N-(15Z-tetracosenoyl)-sphing-4-enine + cholesteryl 3-beta-D-glucoside [RHEA:70315]
